One subsystem of AGORA2 Bifidobacterium adolescentis ERR1022366, a genome-scale metabolic model of Bifidobacterium adolescentis ERR1022366, version 2.01: 13 reactions and 6 genes.

reaction | equation | compartment | EC | gene rule | PMID
aconitase (half-reaction A, Citrate hydro-lyase) | Citrate <-> cis-Aconitate + H2O | cytosol | 4.2.1.3 | ERR1022366.contigs.RAST.CDS.537 and ERR1022366.contigs.RAST.CDS.537 | -
aconitase (half-reaction B, Isocitrate hydro-lyase) | cis-Aconitate + H2O <-> Isocitrate | cytosol | 4.2.1.3 | ERR1022366.contigs.RAST.CDS.537 and ERR1022366.contigs.RAST.CDS.537 | -
Oxaloacetate synthase, reversible | Citrate + CoA + H+ <-> Acetyl-CoA + H2O + Oxaloacetate | cytosol | 2.3.3.1, 2.3.3.3, 4.1.3.7 | ERR1022366.contigs.RAST.CDS.1296 | -
Malate Dehydrogenase | L-malate + NAD+ <-> H+ + NADH + Oxaloacetate | cytosol | 1.1.1.299, 1.1.1.37 | - | -
phosphoenolpyruvate carboxykinase | ATP + Oxaloacetate -> ADP + CO2 + Phosphoenolpyruvate | cytosol | 4.1.1.49 | - | -
succinate dehyrdogenase | FADH2 + Ubiquinone-8 <-> FAD + Ubiquinol-8 | cytosol | 1.3.99.1 | ERR1022366.contigs.RAST.CDS.1453 and ERR1022366.contigs.RAST.CDS.1452 | -
fumarate reductase | Fumarate + Menaquinol 8 -> Menaquinone 8 + Succinate | cytosol | 1.3.99.1 | ERR1022366.contigs.RAST.CDS.1453 or (ERR1022366.contigs.RAST.CDS.1452 and ERR1022366.contigs.RAST.CDS.1453) | -
succinate dehydrogenase | FAD + Succinate <-> FADH2 + Fumarate | cytosol | 1.3.5.2 | ERR1022366.contigs.RAST.CDS.1453 and unknown gene and ERR1022366.contigs.RAST.CDS.1452 | -
fumarate reductase | 2-Demethylmenaquinol 8 + Fumarate -> 2-Demethylmenaquinone 8 + Succinate | cytosol | 1.3.99.1 | ERR1022366.contigs.RAST.CDS.1453 or (ERR1022366.contigs.RAST.CDS.1453 and ERR1022366.contigs.RAST.CDS.1452) | -
succinate dehydrogenase (irreversible) | Ubiquinone-8 + Succinate -> Fumarate + Ubiquinol-8 | cytosol | 1.3.5.2 | ERR1022366.contigs.RAST.CDS.1453 or (ERR1022366.contigs.RAST.CDS.1452 and ERR1022366.contigs.RAST.CDS.1453) | -
fumarate reductase | Fumarate + Ubiquinol-8 -> Ubiquinone-8 + Succinate | cytosol | 1.3.99.1 | - | -
succinyl-CoA synthetase (ADP-forming) | ATP + CoA + Succinate <-> ADP + phosphate + Succinyl-CoA | cytosol | 6.2.1.5 | ERR1022366.contigs.RAST.CDS.1684 and ERR1022366.contigs.RAST.CDS.1683 | -
Fumarase | Fumarate + H2O <-> L-malate | cytosol | 4.2.1.2 | - | -

Subsystem: Citric acid cycle